Cobalamin transport and metabolism - Marinobacter alkaliphilus
KEGG pathway mall04980
Organism: Marinobacter alkaliphilus (Prokaryotes > Bacteria > other Gammaproteobacteria > Marinobacter)
Projected from a reference pathway through KEGG orthologs, so not all of it need apply to this organism.
Class: Organismal Systems > Digestive system

## Interactions and regulation (reference wiring, genes placed by orthology)
Key: -> activation, -| inhibition, => induced expression, =| repressed expression, --- binding, -+- dissociation, ..> indirect effect, -/- lost interaction, ... state change.
PBN92_11850 [MMAB] -> Cob(II)alamin (binding/association)

## Genes
PBN92_11850: cob(I)yrinic acid a,c-diamide adenosyltransferase [K00798; EC 2.5.1.17]
metH (PBN92_09755): methionine synthase [K00548; EC 2.1.1.13]
